Pyridoxal 5'-phosphate salvage in Alteraurantiacibacter aestuarii

Class: Cofactor metabolism. Proteins placed by automatic annotation (unreviewed entries).

Sub-pathway: pyridoxal 5'-phosphate from pyridoxine 5'-phosphate
Step 1 of 1: pyridoxal 5'-phosphate synthase (EC 1.4.3.5). Genes: pdxH (GRI32_07845, A0A844ZMW1)
  pyridoxine 5'-phosphate + O2 = pyridoxal 5'-phosphate + H2O2 [RHEA:15149]
  pyridoxamine 5'-phosphate + O2 + H2O = pyridoxal 5'-phosphate + H2O2 + NH4(+) [RHEA:15817]
